Pathway: Histidine metabolism - Equus przewalskii (Przewalski's horse)
KEGG pathway epz00340
Organism: Equus przewalskii (Przewalski's horse) (Eukaryotes > Animals > Mammals > Perissodactyla)
Projected from a reference pathway through KEGG orthologs, so not all of it need apply to this organism.
Class: Metabolism > Amino acid metabolism

## Histidine degradation, histidine => N-formiminoglutamate => glutamate (module M00045, complete in this genome)
(1) L-Histidine => Urocanate. L-Histidine <=> Urocanate + Ammonia (R01168, EC 4.3.1.3). Catalysed by histidine ammonia-lyase: HAL (103548698).
(2) Urocanate => 4-Imidazolone-5-propanoate. 4-Imidazolone-5-propanoate <=> Urocanate + H2O (R02914, EC 4.2.1.49). Catalysed by urocanate hydratase: UROC1 (103559507).
(3) 4-Imidazolone-5-propanoate => N-Formimino-L-glutamate. 4-Imidazolone-5-propanoate + H2O <=> N-Formimino-L-glutamate (R02288, EC 3.5.2.7). Catalysed by imidazolonepropionase: AMDHD1 (103548696).
(4) N-Formimino-L-glutamate => N-Formyl-L-glutamate. Reaction R02286. No gene is listed for this step.
(5) N-Formyl-L-glutamate => L-Glutamate. Reaction R00525. No gene is listed for this step.
- Alternative to steps 4-5: N-Formimino-L-glutamate <=> L-Glutamate. 5-Formiminotetrahydrofolate + L-Glutamate <=> Tetrahydrofolate + N-Formimino-L-glutamate (R02287, EC 2.1.2.5). Catalysed by glutamate formiminotransferase / formiminotetrahydrofolate cyclodeaminase: FTCD (103558414).

## Further reactions
- N(pi)-Methyl-L-histidine => beta-Alanyl-N(pi)-methyl-L-histidine. ATP + N(pi)-Methyl-L-histidine + beta-Alanine <=> ADP + Orthophosphate + beta-Alanyl-N(pi)-methyl-L-histidine (R03286, EC 6.3.2.11). Catalysed by carnosine synthase: CARNS1 (103560159).
- beta-Alanyl-N(pi)-methyl-L-histidine => N(pi)-Methyl-L-histidine. beta-Alanyl-N(pi)-methyl-L-histidine + H2O <=> beta-Alanine + N(pi)-Methyl-L-histidine (R03288, EC 3.4.13.20). Catalysed by beta-Ala-His dipeptidase: CNDP1 (103561746), 103544994.
- Imidazole-4-acetaldehyde => Imidazole-4-acetate. Imidazole-4-acetaldehyde + NAD+ + H2O <=> Imidazole-4-acetate + NADH + H+ (R04065, EC 1.2.1.3). Catalysed by aldehyde dehydrogenase (NAD+): ALDH2 (103554562), ALDH1B1 (103565364), ALDH3A2 (103540931), ALDH16A1 (103553330); aldehyde dehydrogenase family 9 member A1: ALDH9A1 (103547344); aldehyde dehydrogenase family 7 member A1: ALDH7A1 (103557440).
- N-Formyl-L-aspartate => L-Aspartate. N-Formyl-L-aspartate + H2O <=> Formate + L-Aspartate (R00526, EC 3.5.1.15). Catalysed by aspartoacylase: ASPA (103562931).
- L-Histidine => Carnosine. ATP + L-Histidine + beta-Alanine <=> ADP + Orthophosphate + Carnosine (R01164, EC 6.3.2.11). Catalysed by carnosine synthase: CARNS1.
- Carnosine => L-Histidine. Carnosine + H2O <=> beta-Alanine + L-Histidine (R01166, EC 3.4.13.18, 3.4.13.20). Catalysed by beta-Ala-His dipeptidase: CNDP1, 103544994; cytosolic nonspecific dipeptidase: CNDP2 (103561747).
- L-Histidine => Histamine. L-Histidine <=> Histamine + CO2 (R01167, EC 4.1.1.22). Catalysed by histidine decarboxylase: HDC (103546940).
- Histamine => Imidazole-4-acetaldehyde. Histamine + Oxygen + H2O <=> Imidazole-4-acetaldehyde + Ammonia + Hydrogen peroxide (R02150, EC 1.4.3.22). Catalysed by diamine oxidase: AOC1 (103544966).
- Histamine => N-Methylhistamine. S-Adenosyl-L-methionine + Histamine <=> S-Adenosyl-L-homocysteine + N-Methylhistamine (R02155, EC 2.1.1.8). Catalysed by histamine N-methyltransferase: HNMT (103553344).
- N-Methylhistamine => Methylimidazole acetaldehyde. N-Methylhistamine + H2O + Oxygen <=> Methylimidazole acetaldehyde + Ammonia + Hydrogen peroxide (R04674, EC 1.4.3.22, 1.4.3.4). Catalysed by monoamine oxidase: MAOA (103540167), MAOB (103565966); diamine oxidase: AOC1.
- Methylimidazole acetaldehyde => Methylimidazoleacetic acid. Methylimidazole acetaldehyde + NAD+ + H2O <=> Methylimidazoleacetic acid + NADH + H+ (R04996, EC 1.2.1.5). Catalysed by aldehyde dehydrogenase (NAD(P)+): 103544300, ALDH3B1 (103543617), ALDH3A1 (103540930).
- Carnosine => beta-Alanyl-N(pi)-methyl-L-histidine. S-Adenosyl-L-methionine + Carnosine <=> S-Adenosyl-L-homocysteine + beta-Alanyl-N(pi)-methyl-L-histidine (R02144, EC 2.1.1.22). Catalysed by carnosine N-methyltransferase: CARNMT1 (103558206).

## Compounds on the reference map, across all species
L-Glutamate; 2-Oxoglutarate; L-Aspartate; 5-Phospho-alpha-D-ribose 1-diphosphate; L-Histidine; Carnosine; Histamine; N-Formimino-L-glutamate; Urocanate; L-Histidinol; N-Formyl-L-aspartate; N-Formyl-L-glutamate; L-Histidinol phosphate; N(pi)-Methyl-L-histidine; beta-Alanyl-N(pi)-methyl-L-histidine; 3-(Imidazol-4-yl)-2-oxopropyl phosphate; L-Histidinal; 1-(5-Phospho-D-ribosyl)-ATP; Phosphoribosyl-AMP; Imidazole-4-acetate; Imidazol-5-yl-pyruvate; N-Formimino-L-aspartate; 4-Imidazolone-5-propanoate; 1-(5-Phosphoribosyl)imidazole-4-acetate; D-erythro-1-(Imidazol-4-yl)glycerol 3-phosphate; 1-(5'-Phosphoribosyl)-5-amino-4-imidazolecarboxamide; 5-(5-Phospho-D-ribosylaminoformimino)-1-(5-phosphoribosyl)-imidazole-4-carboxamide; N-(5'-Phospho-D-1'-ribulosylformimino)-5-amino-1-(5''-phospho-D-ribosyl)-4-imidazolecarboxamide; N-Methylhistamine; Imidazole-4-acetaldehyde; (1-Ribosylimidazole)-4-acetate; 4-Imidazolone-5-acetate; 4-(beta-Acetylaminoethyl)imidazole; Hydantoin-5-propionate; Imidazole lactate; Ergothioneine; Thiourocanic acid; 4-Oxoglutaramate; Hercynine; Methylimidazole acetaldehyde; Methylimidazoleacetic acid; N-Carbamyl-L-glutamate; Isoglutamine; Formylisoglutamine; Dihydrourocanate; S-(Hercyn-2-yl)-L-cysteine S-oxide; gamma-L-Glutamyl-S-(hercyn-2-yl)-L-cysteine S-oxide

## Modules complete in this genome
- Histidine degradation, histidine => N-formiminoglutamate => glutamate (M00045)

## Related pathways
- Pentose phosphate pathway; Purine metabolism; Alanine, aspartate and glutamate metabolism
